Heme O biosynthesis in Pseudomonas mucidolens

Class: Porphyrin-containing compound metabolism. Proteins placed by automatic annotation (unreviewed entries).

Sub-pathway: heme O from protoheme
Step 1 of 1: heme o synthase (EC 2.5.1.141). Genes: cyoE (SAMN05216202_3605, A0A1H2NG64), cyoE (SAMN05216202_4554, A0A1H2NSE5)
  heme b + (2E,6E)-farnesyl diphosphate + H2O = Fe(II)-heme o + diphosphate [RHEA:28070]
